# Photosynthesis - Affinirhizobium gouqiense SSA5.23
KEGG pathway agou00195
Organism: Affinirhizobium gouqiense SSA5.23
Projected from a reference pathway through KEGG orthologs, so not all of it need apply to this organism.
Only part of this genome's gene assignments is listed here.
Class: Metabolism > Energy metabolism

Genes:
atpA (QTJ18_20040): F-type H+/Na+-transporting ATPase subunit alpha [K02111; EC 7.1.2.2, 7.2.2.1]
atpD (QTJ18_20030): F-type H+/Na+-transporting ATPase subunit beta [K02112; EC 7.1.2.2, 7.2.2.1]
QTJ18_20025: F0F1 ATP synthase subunit epsilon [K02114]

Modules complete in this genome:
F-type ATPase, prokaryotes and chloroplasts (M00157)
